MapMan bin: RNA biosynthesis > organelle machinery > RNA polymerase activities > plastid-encoded RNA polymerase (PEP) complex > essential co-factor components > component PAP12/TAC7
Species: Chenopodium quinoa
Database: MapMan bin assignment (MapMan store resource 546)
Identifier: 15.6.1.2.2.12
Parent bin: RNA biosynthesis > organelle machinery > RNA polymerase activities > plastid-encoded RNA polymerase (PEP) complex > essential co-factor components

Genes assigned to this bin (2):
- aur62035555-ra
- aur62006072-ra
